Pathway: Glycerophospholipid metabolism - Lysinibacillus macroides
KEGG pathway lmac00564
Organism: Lysinibacillus macroides (Prokaryotes > Bacteria > Bacilli > Lysinibacillus)
Genes are placed on KEGG's reference pathway by orthology. The organism may not use every step.
Class: Metabolism > Lipid metabolism

## Phosphatidylethanolamine (PE) biosynthesis, PA => PS => PE (module M00093, complete in this genome)
(1) Phosphatidate => CDP-diacylglycerol. CTP + Phosphatidate <=> Diphosphate + CDP-diacylglycerol (R01799, EC 2.7.7.41). Catalysed by phosphatidate cytidylyltransferase: I6G82_13170.
(2) CDP-diacylglycerol => Phosphatidylserine. CDP-diacylglycerol + L-Serine <=> CMP + Phosphatidylserine (R01800, EC 2.7.8.8). Catalysed by CDP-diacylglycerol---serine O-phosphatidyltransferase: pssA (I6G82_04290).
(3) Phosphatidylserine => Phosphatidylethanolamine. Phosphatidylserine <=> Phosphatidylethanolamine + CO2 (R02055, EC 4.1.1.65). Catalysed by phosphatidylserine decarboxylase: I6G82_04295.

## Further reactions
* 1,2-Diacyl-sn-glycerol => Phosphatidate. ATP + 1,2-Diacyl-sn-glycerol <=> ADP + Phosphatidate (R02240, EC 2.7.1.107). Catalysed by diacylglycerol kinase (ATP): I6G82_22525.
* sn-Glycero-3-phosphocholine => sn-Glycerol 3-phosphate + Choline. sn-Glycero-3-phosphocholine + H2O <=> Choline + sn-Glycerol 3-phosphate (R01030, EC 3.1.4.46). Catalysed by glycerophosphoryl diester phosphodiesterase: I6G82_05545, I6G82_09240, I6G82_13975, I6G82_16370.
* sn-Glycerol 3-phosphate <=> Glycerone phosphate. sn-Glycerol 3-phosphate + NAD+ <=> Glycerone phosphate + NADH + H+ (R00842, EC 1.1.1.94). Catalysed by glycerol-3-phosphate dehydrogenase (NAD(P)+): I6G82_11150.
* 1-Acyl-sn-glycerol 3-phosphate => Phosphatidate. Phosphatidate + CoA <=> 1-Acyl-sn-glycerol 3-phosphate + Acyl-CoA (R02241, EC 2.3.1.51). Catalysed by 1-acyl-sn-glycerol-3-phosphate acyltransferase: I6G82_12910, I6G82_21285.
* sn-Glycerol 1-phosphate => Heptaprenylglyceryl phosphate. sn-Glycerol 1-phosphate + all-trans-Heptaprenyl diphosphate <=> Heptaprenylglyceryl phosphate + Diphosphate (R12699, EC 2.5.1.-). Catalysed by heptaprenylglyceryl phosphate synthase: I6G82_22470.
* Heptaprenylglycerol => Diacetylheptaprenylglycerol. Heptaprenylglycerol + 2 Acetyl-CoA <=> Diacetylheptaprenylglycerol + 2 CoA (R12701, EC 2.3.1.-). Catalysed by heptaprenylglycerol acetyltransferase: I6G82_00600.
* sn-Glycerol 3-phosphate <=> Glycerone phosphate. sn-Glycerol 3-phosphate + NADP+ <=> Glycerone phosphate + NADPH + H+ (R00844, EC 1.1.1.94). Catalysed by glycerol-3-phosphate dehydrogenase (NAD(P)+): I6G82_11150.
* sn-Glycerol 3-phosphate <=> Glycerone phosphate. sn-Glycerol 3-phosphate + FAD <=> Glycerone phosphate + FADH2 (R00848, EC 1.1.5.3). Catalysed by glycerol-3-phosphate dehydrogenase: I6G82_12805.
* sn-Glycerol 3-phosphate => 1-Acyl-sn-glycerol 3-phosphate. Acyl phosphate + sn-Glycerol 3-phosphate <=> 1-Acyl-sn-glycerol 3-phosphate + Orthophosphate (R12241, EC 2.3.1.275). Catalysed by acyl phosphate:glycerol-3-phosphate acyltransferase: plsY (I6G82_07980), I6G82_16520.
* Ethanolamine <=> Acetaldehyde. Ethanolamine <=> Acetaldehyde + Ammonia (R00749, EC 4.3.1.7). Catalysed by ethanolamine ammonia-lyase large subunit: I6G82_10460; ethanolamine ammonia-lyase small subunit: eutC (I6G82_10455); ethanolamine utilization protein EutA: I6G82_10465.
* sn-Glycero-3-phosphoethanolamine => Ethanolamine + sn-Glycerol 3-phosphate. sn-Glycero-3-phosphoethanolamine + H2O <=> Ethanolamine + sn-Glycerol 3-phosphate (R01470, EC 3.1.4.46). Catalysed by glycerophosphoryl diester phosphodiesterase: I6G82_05545, I6G82_09240, I6G82_13975, I6G82_16370.
* CDP-diacylglycerol => Phosphatidylglycerophosphate. CDP-diacylglycerol + sn-Glycerol 3-phosphate <=> CMP + Phosphatidylglycerophosphate (R01801, EC 2.7.8.5). Catalysed by CDP-diacylglycerol---glycerol-3-phosphate 3-phosphatidyltransferase: pgsA (I6G82_12965).
* Phosphatidylglycerophosphate => Phosphatidylglycerol. Phosphatidylglycerophosphate + H2O <=> Phosphatidylglycerol + Orthophosphate (R02029, EC 3.1.3.27). Catalysed by phosphatidylglycerophosphatase: I6G82_04300.
* Phosphatidylglycerol => Cardiolipin. 2 Phosphatidylglycerol <=> Cardiolipin + Glycerol (R07390, EC 2.7.8.-). Catalysed by cardiolipin synthase A/B: cls (I6G82_21650).

## Other genes on the map
* I6G82_01940: alpha/beta hydrolase [K01048; EC 3.1.1.5]

## Modules complete in this genome
* Phosphatidylethanolamine (PE) biosynthesis, PA => PS => PE (M00093)
